EMBL GEMs Methylobacter luteus IMV B 3098: Valine, leucine, and isoleucine metabolism
Organism: Methylobacter luteus IMV B 3098
16 reactions and 16 genes.
The model file names no subsystems; reactions are grouped by the subsystem or pathway that their identifiers have in BiGG, VMH, KEGG or MetaCyc, so a group may be only a fragment of its pathway.

- H+ + 2 Pyruvate → (S)-2-Acetolactate + CO2 in the cytosol. Acetolactate synthase (EC 2.2.1.6), encoded by WP_027160172.1 and WP_027160173.1.
- (R)-2,3-Dihydroxy-3-methylbutanoate + NADP+ ⇌ (S)-2-Acetolactate + H+ + NADPH in the cytosol. Ketol-acid reductoisomerase (2,3-dihydroxy-3-methylbutanoate) (EC 1.1.1.86), encoded by WP_027160174.1.
- (R)-2,3-Dihydroxy-3-methylbutanoate → 3-Methyl-2-oxobutanoate + H2O in the cytosol. Dihydroxy-acid dehydratase (2,3-dihydroxy-3-methylbutanoate) (EC 4.2.1.9), encoded by WP_027158244.1 or WP_027158305.1.
- 3-Methyl-2-oxobutanoate + Acetyl-CoA + H2O → 3-Carboxy-3-hydroxy-4-methylpentanoate + CoA + H+ in the cytosol. 2-isopropylmalate synthase (EC 2.3.3.13), encoded by WP_027158893.1 or WP_027160199.1 or WP_081679166.1.
- 2-Isopropylmaleate + H2O ⇌ 3-Carboxy-3-hydroxy-4-methylpentanoate in the cytosol. 2-isopropylmalate hydratase (EC 4.2.1.33), encoded by WP_027160025.1 or (WP_027159309.1 and WP_027159310.1) or (WP_027160025.1 and WP_036243373.1).
- 2-Oxoglutarate + L-Valine ⇌ 3-Methyl-2-oxobutanoate + L-Glutamate in the cytosol. Valine transaminase (EC 2.6.1.6), encoded by WP_027158626.1 or WP_027159010.1.
- 2-Oxoglutarate + L-Isoleucine ⇌ (S)-3-Methyl-2-oxopentanoate + L-Glutamate in the cytosol. Isoleucine transaminase (EC 2.6.1.42), encoded by WP_027158626.1 or WP_027159010.1.
- 2-Oxoglutarate + L-Leucine ⇌ 4-Methyl-2-oxopentanoate + L-Glutamate in the cytosol. Leucine transaminase (EC 2.6.1.67), encoded by WP_027158626.1.
- 4-Methyl-2-oxopentanoate + L-Glutamate → 2-Oxoglutarate + L-Leucine in the cytosol. Leucine transaminase (irreversible) (EC 2.6.1.67), encoded by WP_027159010.1.
- 3-Carboxy-2-hydroxy-4-methylpentanoate + NAD+ → 3-Carboxy-4-methyl-2-oxopentanoate + H+ + NADH in the cytosol. 3-isopropylmalate dehydrogenase (EC 1.1.1.85), encoded by WP_027159311.1.
- 3-Carboxy-4-methyl-2-oxopentanoate + H+ → 4-Methyl-2-oxopentanoate + CO2 in the cytosol. 2-Oxo-4-methyl-3-carboxypentanoate decarboxylation (EC 1.1.1.85), spontaneous (no gene).
- 3-Carboxy-2-hydroxy-4-methylpentanoate ⇌ 2-Isopropylmaleate + H2O in the cytosol. 3-isopropylmalate dehydratase (EC 4.2.1.33), encoded by WP_027160025.1 or (WP_027159309.1 and WP_027159310.1) or (WP_027160025.1 and WP_036243373.1).
- L-Threonine → 2-Oxobutanoate + Ammonium in the cytosol. L-threonine deaminase (EC 4.3.1.19), encoded by WP_027159023.1.
- 2-Oxobutanoate + H+ + Pyruvate → (S)-2-Aceto-2-hydroxybutanoate + CO2 in the cytosol. 2-aceto-2-hydroxybutanoate synthase (EC 2.2.1.6), encoded by WP_027160172.1 and WP_027160173.1.
- (S)-2-Aceto-2-hydroxybutanoate + H+ + NADPH ⇌ (R)-2,3-Dihydroxy-3-methylpentanoate + NADP+ in the cytosol. Ketol-acid reductoisomerase (2-Acetolactate) (EC 1.1.1.86), encoded by WP_027160174.1.
- (R)-2,3-Dihydroxy-3-methylpentanoate → (S)-3-Methyl-2-oxopentanoate + H2O in the cytosol. Dihydroxy-acid dehydratase (2,3-dihydroxy-3-methylpentanoate) (EC 4.2.1.9), encoded by WP_027158244.1 or WP_027158305.1.

Genes: WP_027160172.1, WP_027160173.1, WP_027158244.1, WP_027158305.1, WP_027158626.1, WP_027159010.1, WP_027159311.1, WP_027160025.1, WP_027159309.1, WP_027159310.1, WP_036243373.1, WP_027158893.1, WP_027160199.1, WP_081679166.1, WP_027160174.1, WP_027159023.1